(R)-pantothenate biosynthesis in Mycobacterium palustre

Class: Cofactor biosynthesis. Proteins placed by automatic annotation (unreviewed entries).

Sub-pathway: (R)-pantoate from 3-methyl-2-oxobutanoate
Step 1 of 2: 3-methyl-2-oxobutanoate hydroxymethyltransferase (EC 2.1.2.11). Genes: panB (AWC19_05920, A0A1X1ZRP1)
  (6R)-5,10-methylene-5,6,7,8-tetrahydrofolate + 3-methyl-2-oxobutanoate + H2O = 2-dehydropantoate + (6S)-5,6,7,8-tetrahydrofolate [RHEA:11824]
Step 2 of 2: 2-dehydropantoate 2-reductase (EC 1.1.1.169). Genes: AWC19_26690 (A0A1X1ZWZ1)
  (R)-pantoate + NADP(+) = 2-dehydropantoate + NADPH + H(+) [RHEA:16233]

Sub-pathway: beta-alanine from L-aspartate
Step 1 of 1: aspartate 1-decarboxylase (EC 4.1.1.11). Genes: panD (AWC19_00405, A0A1X1ZFP0)
  L-aspartate + H(+) = beta-alanine + CO2 [RHEA:19497]

Sub-pathway: (R)-pantothenate from (R)-pantoate and beta-alanine
Step 1 of 1: pantoate--beta-alanine ligase (AMP-forming) (EC 6.3.2.1). Genes: panC (AWC19_00400, A0A1X1ZG80)
  (R)-pantoate + beta-alanine + ATP = (R)-pantothenate + AMP + diphosphate + H(+) [RHEA:10912]
